# Lipid metabolism > fatty acid biosynthesis > endoplasmic reticulum-localized fatty acid elongase (FAE) system > fatty acid elongation complex > condensing enzyme activities > condensing enzyme (ELO)

Organism: Petunia axillaris
Source: MapMan bin assignment (PLAZA 5.0)

Genes assigned to this bin (3):
- Peaxi162Scf00003g03828
- Peaxi162Scf00057g10136
- Peaxi162Scf00589g00524

Identifier: 5.1.6.1.4.2
Parent bin: Lipid metabolism > fatty acid biosynthesis > endoplasmic reticulum-localized fatty acid elongase (FAE) system > fatty acid elongation complex > condensing enzyme activities
